TCA cycle in Elioraea tepida MS-P2

Genome GCF_019203965.1 (Alphaproteobacteria); 13 of 16 orthologous groups present.

- GltA, Citrate synthase (COG0372; EC 2.3.3.16): KO353_RS03440 (WP_235692085.1, 444 aa), KO353_RS11900 (WP_218284925.1, 379 aa)
  oxaloacetate + acetyl-CoA + H2O = citrate + CoA + H(+)
- AcnA, Aconitase A (COG1048; EC 4.2.1.3): KO353_RS16405 (WP_235692064.1, 413 aa), KO353_RS16415 (WP_235692065.1, 178 aa)
  citrate = D-threo-isocitrate
- Icd, Isocitrate dehydrogenase (COG0538; EC 1.1.1.42): KO353_RS05095 (WP_218286646.1, 406 aa)
  D-threo-isocitrate + NADP(+) = 2-oxoglutarate + CO2 + NADPH
- LeuB, Isocitrate dehydrogenase (COG0473; EC 1.1.1.42): KO353_RS03465 (WP_218286369.1, 362 aa), KO353_RS04485 (WP_218286546.1, 370 aa), KO353_RS15015 (WP_218285585.1, 358 aa), KO353_RS16680 (WP_268906212.1, 85 aa)
  D-threo-isocitrate + NADP(+) = 2-oxoglutarate + CO2 + NADPH
- SucA, 2-oxoglutarate dehydrogenase complex, dehydrogenase (E1) component (COG0567; EC 1.2.4.2): KO353_RS05755 (WP_218286761.1, 940 aa)
  N(6)-[(R)-lipoyl]-L-lysyl-[protein] + 2-oxoglutarate + H(+) = N(6)-[(R)-S(8)-succinyldihydrolipoyl]-L-lysyl-[protein] + CO2
- SucD, Succinyl-CoA synthetase, alpha subunit (COG0074; EC 6.2.1.5): KO353_RS10175 (WP_218284567.1, 290 aa)
  succinate + ATP + CoA = succinyl-CoA + ADP + phosphate
- SucC, Succinyl-CoA synthetase, beta subunit (COG0045; EC 6.2.1.5): KO353_RS10180 (WP_218284568.1, 398 aa)
  succinate + ATP + CoA = succinyl-CoA + ADP + phosphate
- SdhA, Succinate dehydrogenase, flavoprotein subunit (COG1053; EC 1.3.5.1): KO353_RS09135 (WP_218284357.1, 602 aa), KO353_RS10795 (WP_218284696.1, 458 aa)
  a quinone + succinate = fumarate + a quinol
- SdhB/FrdB, Succinate dehydrogenase, Fe-S protein subunit (COG0479; EC 1.3.5.1): KO353_RS01305 (WP_218285985.1, 238 aa), KO353_RS09130 (WP_218284356.1, 260 aa)
  a quinone + succinate = fumarate + a quinol
- TtdA, Fumarate hydratase class I, N-terminal domain (COG1951; EC 4.2.1.2): KO353_RS01285 (WP_218285982.1, 291 aa), KO353_RS04815 (WP_235692028.1, 551 aa)
  (S)-malate = fumarate + H2O
- FumA, Fumarate hydratase class I, C-terminal domain (COG1838; EC 4.2.1.2): KO353_RS01280 (WP_218285981.1, 203 aa), KO353_RS04815 (WP_235692028.1, 551 aa)
  (S)-malate = fumarate + H2O
- Mdh, Malate dehydrogenase (COG0039; EC 1.1.1.37): KO353_RS10185 (WP_218284569.1, 317 aa)
  (S)-malate + NAD(+) = oxaloacetate + NADH + H(+)
- AllD, Malate dehydrogenase (COG2055; EC 1.1.1.37): KO353_RS01085 (WP_218285954.1, 357 aa), KO353_RS01265 (WP_218285978.1, 338 aa), KO353_RS03675 (WP_218286405.1, 359 aa), KO353_RS05605 (WP_235692036.1, 340 aa)
  (S)-malate + NAD(+) = oxaloacetate + NADH + H(+)
Not found in this genome: AcnB (COG1049), IcdM (COG2838), FumC (COG0114)
